# Hedgehog signaling pathway - Gavialis gangeticus (Gharial)
KEGG pathway ggn04340
Organism: Gavialis gangeticus (Gharial) (Eukaryotes > Animals > Reptiles > Crocodylia)
The steps and any description are KEGG's general ones. This genome's genes are matched to them by orthology.
Class: Environmental Information Processing > Signal transduction

The Hedgehog (Hh) signaling pathway has numerous roles in the control of cell proliferation, tissue patterning, stem cell maintenance and development. The primary cilium is an important center for transduction of the Hedgehog signal in vertebrates. In Hh's absence, the Ptch receptor localizes to the cilium, where it inhibits Smo activation. Gli proteins are phosphorylated by PKA, CKI and GSK3B and partially degraded into truncated Gli repressor form (GliR) that suppresses Hh target gene transcription in the nucleus. In Hh's presence, Ptch disappears from the cilium, and activated Smo contributes to the translocation of the protein complex Gli, Sufu, Kif7 to ciliary tip, where Gli dissociates from the negative regulator Sufu. The production of Gli activator form (GliA) occurs and the increased nuclear accumulation of GliA results in activation transcription of Hh target genes.

[Interactions and regulation (reference wiring, genes placed by orthology)]
Key: -> activation, -| inhibition, => induced expression, =| repressed expression, --- binding, -+- dissociation, ..> indirect effect, -/- lost interaction, ... state change.
PTCH1/PTCH2 -| SMO
GPR161 -> 3',5'-Cyclic AMP
3',5'-Cyclic AMP -> PRKACB
PRKACB --- CSNK1A1 group (CSNK1A1, CSNK1G1, CSNK1G2, CSNK1D, CSNK1E); GSK3B
PRKACB -> GLI1/GLI2/GLI3 (phosphorylation)
GLI1/GLI2/GLI3 --- SUFU; KIF7
SHH --- DISP1
HHATL -| HHAT
IQCE --- the complex of EFCAB7 + EVC/EVC2
KIF3A -> GLI1/GLI2/GLI3
HHIP -| SHH
SHH -> PTCH1/PTCH2; LRP2/BOC/CDON
PTCH1/PTCH2 --- LRP2/BOC/CDON
MGRN1 -| SMO
MOSMO -| SMO
EVC/EVC2 --- SMO
SMO -| PRKACB
GRK3 --- CSNK1A1 group
GRK3 -> SMO
CSNK1A1 group -> SMO (phosphorylation)
GLI1/GLI2/GLI3 =| GLI1/GLI2/GLI3; PTCH1/PTCH2; HHIP; CCND1/CCND2; BCL2
CUL1 --- BTRC/FBXW11
The complex of CUL1 + BTRC/FBXW11 ubiquitinates GLI1/GLI2/GLI3
SMURF1/SMURF2 ubiquitinates PTCH1/PTCH2
The complex of CUL3 + SPOPL/SPOP ubiquitinates SUFU
CUL3 --- SPOPL/SPOP
The complex of SPOPL/SPOP + CUL3 ubiquitinates GLI1/GLI2/GLI3
GLI1/GLI2/GLI3 => GLI1/GLI2/GLI3; PTCH1/PTCH2; HHIP; CCND1/CCND2; BCL2

[Genes]
PTCH1 (109297535): protein patched homolog 1 isoform X1 [K06225]
PTCH2 (109305317): LOW QUALITY PROTEIN: protein patched homolog 2 [K11101]
SMO (109292087): smoothened homolog [K06226]
GPR161 (109304611): G-protein coupled receptor 161 isoform X1 [K08439]
PRKACB (109286784): cAMP-dependent protein kinase catalytic subunit beta isoform X1 [K04345; EC 2.7.11.11]
CSNK1A1 (109290056): casein kinase I isoform X1 [K08957; EC 2.7.11.1]
CSNK1G1 (109288788): casein kinase I isoform X1 [K08958; EC 2.7.11.1]
CSNK1G2 (109294821): casein kinase I [K08958; EC 2.7.11.1]
CSNK1D (109288195): casein kinase I [K08959; EC 2.7.11.1]
CSNK1E (109296012): casein kinase I isoform X1 [K08960; EC 2.7.11.1]
GSK3B (109304193): glycogen synthase kinase-3 beta [K03083; EC 2.7.11.26]
GLI1 (109288909): zinc finger protein GLI1 [K16797]
GLI2 (109301431): zinc finger protein GLI2 isoform X1 [K16798]
GLI3 (109291874): transcriptional activator GLI3 isoform X1 [K06230]
SUFU (109287186): suppressor of fused homolog [K06229]
KIF7 (109288306): kinesin-like protein KIF7 [K18806]
HHIP (109300950): hedgehog-interacting protein [K06231]
CCND1 (109298996): G1/S-specific cyclin-D1 [K04503]
CCND2 (109296569): G1/S-specific cyclin-D2 isoform X1 [K10151]
BCL2 (109300860): apoptosis regulator Bcl-2 [K02161]
CUL1 (109291896): cullin-1 isoform X1 [K03347]
BTRC (109287546): F-box/WD repeat-containing protein 1A isoform X1 [K03362]
FBXW11 (109290155): F-box/WD repeat-containing protein 11 isoform X1 [K03362]
HHAT (109296488): protein-cysteine N-palmitoyltransferase HHAT [K24678; EC 2.3.1.-]
HHATL (109291066): protein-cysteine N-palmitoyltransferase HHAT-like protein [K24679]
SHH (109291235): sonic hedgehog protein [K11988]
DISP1 (109296883): protein dispatched homolog 1 isoform X1 [K24680]
SCUBE2 (109299387): signal peptide, CUB and EGF-like domain-containing protein 2 [K24706]
BOC (109304357): brother of CDO isoform X1 [K20020]
CDON (109291766): cell adhesion molecule-related/down-regulated by oncogenes [K20033]
LRP2 (109301536): low-density lipoprotein receptor-related protein 2 [K06233]
MOSMO (109294304): uncharacterized protein C16orf52 homolog [K23663]
MGRN1 (109290775): E3 ubiquitin-protein ligase MGRN1 isoform X1 [K10604; EC 2.3.2.27]
SMURF1 (109294321): E3 ubiquitin-protein ligase SMURF1 isoform X1 [K04678; EC 2.3.2.26]
SMURF2 (109296957): E3 ubiquitin-protein ligase SMURF2 [K04678; EC 2.3.2.26]
GRK3 (109290257): LOW QUALITY PROTEIN: beta-adrenergic receptor kinase 2 [K00910; EC 2.7.11.15]
EVC (109303863): ellis-van Creveld syndrome protein isoform X1 [K19605]
EVC2 (109303922): limbin isoform X1 [K19608]
EFCAB7 (109305444): EF-hand calcium-binding domain-containing protein 7 [K23852]
IQCE (109294540): IQ domain-containing protein E [K24677]
KIF3A (109289976): kinesin-like protein KIF3A isoform X1 [K10394]
CUL3 (109288191): cullin-3 [K03869]
SPOPL (109301350): speckle-type POZ protein-like [K10523]
SPOP (109302107): speckle-type POZ protein [K10523]
